A KEGG organism pathway
Organism: Myxococcus landrumensis (Prokaryotes > Bacteria > Myxococcota > Myxococcus)
Projected from a reference pathway through KEGG orthologs, so not all of it need apply to this organism.
Only part of this genome's gene assignments is listed here.

[Reactions]
- D-Glucose 1-phosphate => dTDP-glucose. dTTP + D-Glucose 1-phosphate <=> Diphosphate + dTDP-glucose (R02328, EC 2.7.7.24). Catalysed by glucose-1-phosphate thymidylyltransferase: rfbA (JY572_01305).

This pathway is Acarbose and validamycin biosynthesis - Myxococcus landrumensis.
KEGG pathway mlan00525
Class: Metabolism > Biosynthesis of other secondary metabolites
